# Lipid metabolism > lipid degradation > fatty acid degradation > peroxisomal long-chain acyl-CoA synthetase (LACS6/7)

Organism: Chara braunii
Source: MapMan bin assignment (PLAZA 5.0)

Genes assigned to this bin (1):
- CBR_g3027

Identifier: 5.7.3.1
Parent bin: Lipid metabolism > lipid degradation > fatty acid degradation
